# Carbon fixation in photosynthetic organisms - Providencia stuartii MRSN 2154
KEGG pathway psi00710
Organism: Providencia stuartii MRSN 2154 (Prokaryotes > Bacteria > Enterobacteria > Providencia)
Derived from the reference map by orthology, which does not show that the pathway is active here.
Class: Metabolism > Energy metabolism

CAM (Crassulacean acid metabolism), dark (module M00168, complete in this genome)
Step 1: Phosphoenolpyruvate + CO2 => Oxaloacetate. Orthophosphate + Oxaloacetate <=> H2O + Phosphoenolpyruvate + CO2 (R00345, EC 4.1.1.31). Catalysed by phosphoenolpyruvate carboxylase: S70_11215.
Step 2: Oxaloacetate => (S)-Malate. (S)-Malate + NAD+ <=> Oxaloacetate + NADH + H+ (R00342, EC 1.1.1.37). Catalysed by malate dehydrogenase: S70_12080.

Reductive pentose phosphate cycle (Calvin cycle) (module M00165, partly present)
Step 1: CO2 + D-Ribulose 1,5-bisphosphate => 3-Phospho-D-glycerate. Reaction R00024. No gene is listed for this step.
Step 2: 3-Phospho-D-glycerate => 3-Phospho-D-glyceroyl phosphate. ATP + 3-Phospho-D-glycerate <=> ADP + 3-Phospho-D-glyceroyl phosphate (R01512, EC 2.7.2.3). Catalysed by phosphoglycerate kinase: pgk (S70_06600).
Step 3: 3-Phospho-D-glyceroyl phosphate => D-Glyceraldehyde 3-phosphate. D-Glyceraldehyde 3-phosphate + Orthophosphate + NAD+ <=> 3-Phospho-D-glyceroyl phosphate + NADH + H+ (R01061, EC 1.2.1.12). Catalysed by glyceraldehyde 3-phosphate dehydrogenase (phosphorylating): S70_00740.
Step 4: D-Glyceraldehyde 3-phosphate <=> Glycerone phosphate (R01015, EC 5.3.1.1). Catalysed by triosephosphate isomerase (TIM): S70_11055.
Step 5: D-Glyceraldehyde 3-phosphate + Glycerone phosphate => D-Fructose 1,6-bisphosphate. D-Fructose 1,6-bisphosphate <=> Glycerone phosphate + D-Glyceraldehyde 3-phosphate (R01068, EC 4.1.2.13). Catalysed by fructose-bisphosphate aldolase, class II: S70_06595; fructose-bisphosphate aldolase, class I: S70_01295.
Step 6: D-Fructose 1,6-bisphosphate => D-Fructose 6-phosphate. D-Fructose 1,6-bisphosphate + H2O <=> D-Fructose 6-phosphate + Orthophosphate (R00762, EC 3.1.3.11). Catalysed by fructose-1,6-bisphosphatase II: glpX (S70_18600); fructose-1,6-bisphosphatase I: S70_12060.
Step 7: D-Fructose 6-phosphate + D-Glyceraldehyde 3-phosphate <=> D-Erythrose 4-phosphate + D-Xylulose 5-phosphate (R01067, EC 2.2.1.1). Catalysed by transketolase: S70_06610, S70_13240.
Step 8: D-Erythrose 4-phosphate + Glycerone phosphate => Sedoheptulose 1,7-bisphosphate. Sedoheptulose 1,7-bisphosphate <=> Glycerone phosphate + D-Erythrose 4-phosphate (R01829, EC 4.1.2.13). Catalysed by fructose-bisphosphate aldolase, class II: S70_06595; fructose-bisphosphate aldolase, class I: S70_01295.
Step 9: From the product of step 7: D-Erythrose 4-phosphate + D-Fructose 6-phosphate => Sedoheptulose 7-phosphate + D-Glyceraldehyde 3-phosphate. Sedoheptulose 7-phosphate + D-Glyceraldehyde 3-phosphate <=> D-Erythrose 4-phosphate + D-Fructose 6-phosphate (R08575, EC 2.2.1.2). Catalysed by transaldolase: S70_07255.
Step 10: From the product of step 8: Sedoheptulose 1,7-bisphosphate => Sedoheptulose 7-phosphate. Reaction R01845. No gene is listed for this step.
Step 11: Sedoheptulose 7-phosphate + D-Glyceraldehyde 3-phosphate <=> D-Ribose 5-phosphate + D-Xylulose 5-phosphate (R01641, EC 2.2.1.1). Catalysed by transketolase: S70_06610, S70_13240.
Step 12: D-Ribose 5-phosphate <=> D-Ribulose 5-phosphate (R01056, EC 5.3.1.6). Catalysed by ribose 5-phosphate isomerase A: S70_03645; ribose 5-phosphate isomerase B: S70_13245.
Step 13: From the product of step 11: D-Xylulose 5-phosphate => D-Ribulose 5-phosphate. D-Ribulose 5-phosphate <=> D-Xylulose 5-phosphate (R01529, EC 5.1.3.1). Catalysed by ribulose-phosphate 3-epimerase: S70_10100.
Step 14: D-Ribulose 5-phosphate => D-Ribulose 1,5-bisphosphate. ATP + D-Ribulose 5-phosphate <=> ADP + D-Ribulose 1,5-bisphosphate (R01523, EC 2.7.1.19). Catalysed by phosphoribulokinase: S70_08760.

Further reactions
* Oxaloacetate => Phosphoenolpyruvate. ATP + Oxaloacetate <=> ADP + Phosphoenolpyruvate + CO2 (R00341, EC 4.1.1.49). Catalysed by phosphoenolpyruvate carboxykinase (ATP): S70_10030.
* (S)-Malate <=> Pyruvate + CO2. (S)-Malate + NADP+ <=> Pyruvate + CO2 + NADPH + H+ (R00216, EC 1.1.1.40). Catalysed by malate dehydrogenase (oxaloacetate-decarboxylating)(NADP+): S70_01070.

Modules complete in this genome
* CAM (Crassulacean acid metabolism), dark (M00168)
